L-leucine biosynthesis in Pontibacter korlensis

Class: Amino-acid biosynthesis. Proteins placed by automatic annotation (unreviewed entries).

Sub-pathway: L-leucine from 3-methyl-2-oxobutanoate
Step 2 of 4: 3-isopropylmalate dehydratase (EC 4.2.1.33). Genes: leuD (PKOR_17060, A0A0E3UYH9), leuC (PKOR_17055, A0A0E3ZHI9)
  (2R,3S)-3-isopropylmalate = (2S)-2-isopropylmalate [RHEA:32287]
Step 3 of 4: 3-isopropylmalate dehydrogenase (EC 1.1.1.85). Genes: leuB (PKOR_17065, A0A0E3UXR2)
  (2R,3S)-3-isopropylmalate + NAD(+) = 4-methyl-2-oxopentanoate + CO2 + NADH [RHEA:32271]
Step 4 of 4: branched-chain-amino-acid transaminase (EC 2.6.1.42). Genes: PKOR_10025 (A0A0E3UWG8), ilvE (PKOR_13885, A0A0E3UX70)
  L-leucine + 2-oxoglutarate = 4-methyl-2-oxopentanoate + L-glutamate [RHEA:18321]
  L-isoleucine + 2-oxoglutarate = (S)-3-methyl-2-oxopentanoate + L-glutamate [RHEA:24801]
  L-valine + 2-oxoglutarate = 3-methyl-2-oxobutanoate + L-glutamate [RHEA:24813]
